A KEGG organism pathway
Organism: Natrinema halophilum (Prokaryotes > Archaea > Methanobacteriota > Natrinema)
Genes are placed on KEGG's reference pathway by orthology. The organism may not use every step.

Reactions:
- L-Methionine => S-Adenosyl-L-methionine. Orthophosphate + Diphosphate + S-Adenosyl-L-methionine <=> ATP + L-Methionine + H2O (R00177, EC 2.5.1.6). Catalysed by S-adenosylmethionine synthetase: HYG82_01155.
- cis-beta-D-Glucosyl-2-hydroxycinnamate => cis-2-Hydroxycinnamate. cis-beta-D-Glucosyl-2-hydroxycinnamate + H2O <=> cis-2-Hydroxycinnamate + D-Glucose (R04998, EC 3.2.1.21). Catalysed by beta-glucosidase: HYG82_03915, HYG82_15735.
- 3-Dehydroshikimate => 3,5-Dehydroshikimate. 3-Dehydroshikimate + NADP+ <=> 3,5-Dehydroshikimate + NADPH + H+ (R12885, EC 1.1.1.25). Catalysed by shikimate dehydrogenase: HYG82_17055.

The pathway described above: Biosynthesis of various plant secondary metabolites - Natrinema halophilum
KEGG pathway haly00999
Class: Metabolism > Biosynthesis of other secondary metabolites
